Gut microbiome atlas model msp_0682: Pyruvate metabolism
Organism: uncultured Clostridiales bacterium RUG798 (metagenomic species pangenome msp_0682)
8 reactions.
The model file names no subsystems; reactions are grouped by the subsystem or pathway that their identifiers have in BiGG, VMH, KEGG or MetaCyc, so a group may be only a fragment of its pathway.

- 2 Cytochrome c3+ + L-Lactate -> Pyruvate + 2 H+ + 2 Cytochrome c2+ in the cytosol. (S)-Lactate:ferricytochrome-c 2-oxidoreductase (EC 1.1.2.3), no gene assigned.
- NAD + L-Malate <-> NADH + CO2 + Pyruvate in the cytosol. (S)-Malate:NADP+ oxidoreductase(oxaloacetate-decarboxylating) (EC 1.1.1.38, 1.1.1.39, 1.1.1.40, 4.1.1.3), no gene assigned.
- NADP + L-Malate <-> NADPH + CO2 + Pyruvate in the cytosol. (S)-Malate:NADP+ oxidoreductase(oxaloacetate-decarboxylating) (EC 1.1.1.38, 1.1.1.39, 1.1.1.40, 4.1.1.3), no gene assigned.
- PPi + AMP + Phosphoenolpyruvate -> ATP + Phosphate + Pyruvate + H+ in the cytosol. ATP:pyruvate,orthophosphate phosphotransferase (EC 2.7.9.1), no gene assigned.
- Oxaloacetate + H+ -> CO2 + Pyruvate in the cytosol. Oxaloacetate carboxy-lyase (EC 4.1.1.3), no gene assigned.
- H2O + (R)-S-Lactoylglutathione -> GSH + H+ + D-Lactate in the cytosol. S-(2-Hydroxyacyl)glutathione hydrolase (EC 3.1.2.6), no gene assigned.
- (R)-S-Lactoylglutathione -> GSH + 2-Oxopropanal in the cytosol. (R)-S-Lactoylglutathione methylglyoxal-lyase (isomerizing) (EC 4.4.1.5), no gene assigned.
- NADH + H+ + 2-Oxopropanal -> NAD + D-Lactaldehyde in the cytosol. (R)-Lactaldehyde:NAD+ oxidoreductase (EC 1.1.1.78, 1.1.1.79, 1.1.1.21), no gene assigned.